Polypeptide chain elongation in Lactobacillus amylolyticus DSM 11664

Class: Protein biosynthesis. Proteins placed by automatic annotation (unreviewed entries).

Other members. Genes: efp (HMPREF0493_0379, D4YSA1), efp (HMPREF0493_0867, D4YTK6)
